A KEGG organism pathway
Organism: Mycobacteroides immunogenum (Prokaryotes > Bacteria > Actinomycetota > Mycobacteroides)
Projected from a reference pathway through KEGG orthologs, so not all of it need apply to this organism.

## Reactions
- 3-Hydroxyanthranilate => Cinnavalininate. 2 3-Hydroxyanthranilate + 4 Oxygen <=> Cinnavalininate + 2 Superoxide + 2 Hydrogen peroxide + 2 H+ (R02670, EC 1.11.1.21, 1.11.1.6). Catalysed by catalase: BAB75_02275, BAB75_09965, BAB75_24920; catalase-peroxidase: BAB75_13320.
- Indole-3-acetaldehyde => Indole-3-acetate. Indole-3-acetaldehyde + NAD+ + H2O <=> Indole-3-acetate + NADH + H+ (R02678, EC 1.2.1.3). Catalysed by aldehyde dehydrogenase (NAD+): BAB75_06635, BAB75_12775, BAB75_20785, BAB75_21615, BAB75_25370, BAB75_25980.
- (Indol-3-yl)acetamide => Indole-3-acetate. (Indol-3-yl)acetamide + H2O <=> Indole-3-acetate + Ammonia (R03096, EC 3.5.1.4, 3.5.1.-). Catalysed by amidase: BAB75_03235, BAB75_04255, BAB75_05345, BAB75_07290, BAB75_09050, BAB75_11690; indoleacetamide hydrolase: BAB75_20370.
- 3-Hydroxykynurenamine => 4,8-Dihydroxyquinoline. 3-Hydroxykynurenamine + Oxygen <=> 4,8-Dihydroxyquinoline + Ammonia + Hydrogen peroxide (R04907, EC 1.4.3.4). Catalysed by monoamine oxidase: BAB75_02210, BAB75_21190.
- 2-Oxoadipate => Glutaryl-CoA. 2-Oxoadipate + CoA + NAD+ <=> Glutaryl-CoA + CO2 + NADH + H+ (R01933, EC 1.2.1.-). Catalysed by dihydrolipoyl dehydrogenase: BAB75_23650.
- Glutaryl-CoA => Crotonoyl-CoA. Glutaryl-CoA + Electron-transferring flavoprotein <=> Crotonoyl-CoA + Reduced electron-transferring flavoprotein + CO2 (R02488, EC 1.3.8.6). Catalysed by glutaryl-CoA dehydrogenase: BAB75_04625, BAB75_21605, BAB75_26000.
- Crotonoyl-CoA => (S)-3-Hydroxybutanoyl-CoA. (S)-3-Hydroxybutanoyl-CoA <=> Crotonoyl-CoA + H2O (R03026, EC 4.2.1.17). Catalysed by enoyl-CoA hydratase: BAB75_06470, BAB75_14815, BAB75_18125; 3-hydroxyacyl-CoA dehydrogenase / enoyl-CoA hydratase / 3-hydroxybutyryl-CoA epimerase: BAB75_04755.
- (S)-3-Hydroxybutanoyl-CoA => Acetoacetyl-CoA. (S)-3-Hydroxybutanoyl-CoA + NAD+ <=> Acetoacetyl-CoA + NADH + H+ (R01975, EC 1.1.1.35). Catalysed by 3-hydroxyacyl-CoA dehydrogenase / enoyl-CoA hydratase / 3-hydroxybutyryl-CoA epimerase: BAB75_04755.
- Acetoacetyl-CoA => Acetyl-CoA. 2 Acetyl-CoA <=> CoA + Acetoacetyl-CoA (R00238, EC 2.3.1.9). Catalysed by acetyl-CoA C-acetyltransferase: BAB75_04685, BAB75_04750, BAB75_06505, BAB75_07910, BAB75_10980, BAB75_21875, BAB75_23865, BAB75_25200.
- 5-Hydroxykynurenamine => 4,6-Dihydroxyquinoline. 5-Hydroxykynurenamine + H2O + Oxygen <=> 4,6-Dihydroxyquinoline + Ammonia + Hydrogen peroxide + H2O (R04908, EC 1.4.3.4). Catalysed by monoamine oxidase: BAB75_02210, BAB75_21190.
- Serotonin => 5-Hydroxyindoleacetaldehyde. Serotonin + H2O + Oxygen <=> 5-Hydroxyindoleacetaldehyde + Ammonia + Hydrogen peroxide (R02908, EC 1.4.3.4). Catalysed by monoamine oxidase: BAB75_02210, BAB75_21190.
- 5-Hydroxyindoleacetaldehyde => 5-Hydroxyindoleacetate. 5-Hydroxyindoleacetaldehyde + NAD+ + H2O <=> 5-Hydroxyindoleacetate + H+ + NADH (R04903, EC 1.2.1.3). Catalysed by aldehyde dehydrogenase (NAD+): BAB75_06635, BAB75_12775, BAB75_20785, BAB75_21615, BAB75_25370, BAB75_25980.
- Melatonin => 6-Hydroxymelatonin. Melatonin + [Reduced NADPH---hemoprotein reductase] + Oxygen <=> 6-Hydroxymelatonin + [Oxidized NADPH---hemoprotein reductase] + H2O (R03629, EC 1.14.14.1). Catalysed by cytochrome P450 / NADPH-cytochrome P450 reductase: BAB75_25025.
- Tryptamine => Indole-3-acetaldehyde. Tryptamine + H2O + Oxygen <=> Indole-3-acetaldehyde + Ammonia + Hydrogen peroxide (R02173, EC 1.4.3.4). Catalysed by monoamine oxidase: BAB75_02210, BAB75_21190.

Name of this pathway: Tryptophan metabolism - Mycobacteroides immunogenum
KEGG pathway miz00380
Class: Metabolism > Amino acid metabolism
